EMBL GEMs Pseudomonas citronellolis SJTE 3: Glycine, serine, alanine, and threonine metabolism
Organism: Pseudomonas citronellolis SJTE 3
4 reactions and 4 genes.
The model file names no subsystems; reactions are grouped by the subsystem or pathway that their identifiers have in BiGG, VMH, KEGG or MetaCyc, so a group may be only a fragment of its pathway.

reaction | equation | compartment | EC | gene rule | PMID
GLYATi: Glycine C acetyltransferase  irreversible | L-2-Amino-3-oxobutanoate + CoA -> Acetyl-CoA + Glycine | cytosol | 2.3.1.37 | WP_064584093.1 | -
HSDx | L-Homoserine + NAD+ <-> L-Aspartate 4-semialdehyde + H+ + NADH | cytosol | 1.1.1.3 | WP_064584162.1 | -
THRA2i: L-allo-Threonine Aldolase | L-Allo-threonine -> Acetaldehyde + Glycine | cytosol | 4.1.2.5 | WP_009620768.1 or WP_064581576.1 | -
THRAi: Threonine aldolase | L-Threonine -> Acetaldehyde + Glycine | cytosol | 4.1.2.5 | WP_009620768.1 or WP_064581576.1 | -

Genes: WP_064584093.1, WP_064584162.1, WP_009620768.1, WP_064581576.1